Thhalv10018835m.g targets
Eutrema salsugineum, PlantRegMap

Method: promoter motif matches that lie in conserved elements or pass the FunTFBS conservation filter

Targets with a functional binding site (FunTFBS) (159):
Thhalv10012644m.g, Thhalv10024874m.g, Thhalv10025570m.g, Thhalv10014353m.g, Thhalv10025634m.g, Thhalv10028623m.g, Thhalv10018233m.g, Thhalv10024388m.g, Thhalv10010506m.g, Thhalv10028560m.g, Thhalv10021063m.g, Thhalv10012481m.g, Thhalv10016287m.g, Thhalv10015159m.g, Thhalv10025630m.g, Thhalv10003752m.g, Thhalv10006605m.g, Thhalv10024346m.g, Thhalv10023481m.g, Thhalv10011840m.g, Thhalv10028400m.g, Thhalv10025098m.g, Thhalv10021688m.g, Thhalv10006194m.g, Thhalv10027383m.g,
Thhalv10012895m.g, Thhalv10008208m.g, Thhalv10013774m.g, Thhalv10012841m.g, Thhalv10014240m.g, Thhalv10014431m.g, Thhalv10010856m.g, Thhalv10017572m.g, Thhalv10005495m.g, Thhalv10007011m.g, Thhalv10021676m.g, Thhalv10023333m.g, Thhalv10010475m.g, Thhalv10014325m.g, Thhalv10020079m.g, Thhalv10012480m.g, Thhalv10021938m.g, Thhalv10013566m.g, Thhalv10019148m.g, Thhalv10010122m.g, Thhalv10016863m.g, Thhalv10026152m.g, Thhalv10011000m.g, Thhalv10015459m.g, Thhalv10014602m.g,
Thhalv10007328m.g, Thhalv10021014m.g, Thhalv10018151m.g, Thhalv10019774m.g, Thhalv10028825m.g, Thhalv10020432m.g, Thhalv10007149m.g, Thhalv10015075m.g, Thhalv10027342m.g, Thhalv10026514m.g, Thhalv10014130m.g, Thhalv10006169m.g, Thhalv10001426m.g, Thhalv10004810m.g, Thhalv10021990m.g, Thhalv10014186m.g, Thhalv10008485m.g, Thhalv10022377m.g, Thhalv10016651m.g, Thhalv10007178m.g, Thhalv10027037m.g, Thhalv10006862m.g, Thhalv10001019m.g, Thhalv10016341m.g, Thhalv10013609m.g,
Thhalv10017921m.g, Thhalv10013369m.g, Thhalv10022200m.g, Thhalv10007634m.g, Thhalv10004786m.g, Thhalv10008422m.g, Thhalv10008458m.g, Thhalv10028875m.g, Thhalv10028803m.g, Thhalv10017112m.g, Thhalv10014539m.g, Thhalv10007265m.g, Thhalv10018000m.g, Thhalv10028698m.g, Thhalv10018625m.g, Thhalv10023428m.g, Thhalv10016594m.g, Thhalv10022813m.g, Thhalv10024286m.g, Thhalv10022862m.g, Thhalv10005051m.g, Thhalv10020306m.g, Thhalv10024221m.g, Thhalv10024225m.g, Thhalv10028932m.g,
Thhalv10017150m.g, Thhalv10014558m.g, Thhalv10005798m.g, Thhalv10018403m.g, Thhalv10021260m.g, Thhalv10001914m.g, Thhalv10008125m.g, Thhalv10008122m.g, Thhalv10020137m.g, Thhalv10020350m.g, Thhalv10024697m.g, Thhalv10006472m.g, Thhalv10018318m.g, Thhalv10026227m.g, Thhalv10021402m.g, Thhalv10021400m.g, Thhalv10016091m.g, Thhalv10007850m.g, Thhalv10013496m.g, Thhalv10018656m.g, Thhalv10005967m.g, Thhalv10028789m.g, Thhalv10015611m.g, Thhalv10016838m.g, Thhalv10024683m.g,
Thhalv10020466m.g, Thhalv10026012m.g, Thhalv10006088m.g, Thhalv10022101m.g, Thhalv10025775m.g, Thhalv10006192m.g, Thhalv10013267m.g, Thhalv10006085m.g, Thhalv10015465m.g, Thhalv10011515m.g, Thhalv10003118m.g, Thhalv10013153m.g, Thhalv10003564m.g, Thhalv10010919m.g, Thhalv10020092m.g, Thhalv10019263m.g, Thhalv10022190m.g, Thhalv10023545m.g, Thhalv10016387m.g, Thhalv10021475m.g, Thhalv10017294m.g, Thhalv10016123m.g, Thhalv10018146m.g, Thhalv10011167m.g, Thhalv10009273m.g,
Thhalv10004241m.g, Thhalv10010910m.g, Thhalv10019634m.g, Thhalv10010719m.g, Thhalv10010885m.g, Thhalv10017199m.g, Thhalv10011883m.g, Thhalv10011676m.g, Thhalv10021052m.g

Targets with a motif in a conserved element (161):
Thhalv10001342m.g, Thhalv10009861m.g, Thhalv10014775m.g, Thhalv10005027m.g, Thhalv10013745m.g, Thhalv10004442m.g, Thhalv10004312m.g, Thhalv10009015m.g, Thhalv10014989m.g, Thhalv10012306m.g, Thhalv10002543m.g, Thhalv10009069m.g, Thhalv10021199m.g, Thhalv10013887m.g, Thhalv10004448m.g, Thhalv10022298m.g, Thhalv10015302m.g, Thhalv10001248m.g, Thhalv10022555m.g, Thhalv10028249m.g, Thhalv10010181m.g, Thhalv10001003m.g, Thhalv10016685m.g, Thhalv10026380m.g, Thhalv10020993m.g,
Thhalv10002565m.g, Thhalv10020616m.g, Thhalv10017775m.g, Thhalv10008965m.g, Thhalv10000032m.g, Thhalv10025200m.g, Thhalv10010333m.g, Thhalv10020404m.g, Thhalv10008161m.g, Thhalv10024555m.g, Thhalv10006654m.g, Thhalv10012854m.g, Thhalv10018880m.g, Thhalv10004386m.g, Thhalv10003628m.g, Thhalv10001984m.g, Thhalv10020805m.g, Thhalv10025342m.g, Thhalv10007261m.g, Thhalv10001161m.g, Thhalv10018516m.g, Thhalv10010032m.g, Thhalv10022641m.g, Thhalv10026393m.g, Thhalv10014568m.g,
Thhalv10015951m.g, Thhalv10025178m.g, Thhalv10026475m.g, Thhalv10006631m.g, Thhalv10024382m.g, Thhalv10008517m.g, Thhalv10019352m.g, Thhalv10004528m.g, Thhalv10016417m.g, Thhalv10023967m.g, Thhalv10027618m.g, Thhalv10020273m.g, Thhalv10007356m.g, Thhalv10002675m.g, Thhalv10015136m.g, Thhalv10026397m.g, Thhalv10016268m.g, Thhalv10003584m.g, Thhalv10023583m.g, Thhalv10015226m.g, Thhalv10015060m.g, Thhalv10014361m.g, Thhalv10009308m.g, Thhalv10004568m.g, Thhalv10021137m.g,
Thhalv10019004m.g, Thhalv10005083m.g, Thhalv10006258m.g, Thhalv10023593m.g, Thhalv10024608m.g, Thhalv10008829m.g, Thhalv10002385m.g, Thhalv10026347m.g, Thhalv10000134m.g, Thhalv10025733m.g, Thhalv10005862m.g, Thhalv10024783m.g, Thhalv10011583m.g, Thhalv10028761m.g, Thhalv10014546m.g, Thhalv10019227m.g, Thhalv10009991m.g, Thhalv10018672m.g, Thhalv10013407m.g, Thhalv10019953m.g, Thhalv10025843m.g, Thhalv10009826m.g, Thhalv10007875m.g, Thhalv10009745m.g, Thhalv10015681m.g,
Thhalv10021428m.g, Thhalv10018012m.g, Thhalv10010417m.g, Thhalv10007301m.g, Thhalv10001587m.g, Thhalv10028423m.g, Thhalv10000118m.g, Thhalv10014621m.g, Thhalv10027768m.g, Thhalv10001498m.g, Thhalv10005900m.g, Thhalv10019420m.g, Thhalv10017151m.g, Thhalv10019944m.g, Thhalv10019915m.g, Thhalv10027478m.g, Thhalv10010092m.g, Thhalv10016998m.g, Thhalv10022821m.g, Thhalv10014372m.g, Thhalv10027401m.g, Thhalv10015049m.g, Thhalv10003661m.g, Thhalv10027585m.g, Thhalv10015871m.g,
Thhalv10009659m.g, Thhalv10018352m.g, Thhalv10020153m.g, Thhalv10000004m.g, Thhalv10006955m.g, Thhalv10008371m.g, Thhalv10025979m.g, Thhalv10021213m.g, Thhalv10025715m.g, Thhalv10021922m.g, Thhalv10014234m.g, Thhalv10015583m.g, Thhalv10019012m.g, Thhalv10025252m.g, Thhalv10004314m.g, Thhalv10011458m.g, Thhalv10025556m.g, Thhalv10020648m.g, Thhalv10013021m.g, Thhalv10007482m.g, Thhalv10024521m.g, Thhalv10020164m.g, Thhalv10004678m.g, Thhalv10010472m.g, Thhalv10015364m.g,
Thhalv10020645m.g, Thhalv10016617m.g, Thhalv10024714m.g, Thhalv10009681m.g, Thhalv10012903m.g, Thhalv10022795m.g, Thhalv10016643m.g, Thhalv10019441m.g, Thhalv10018840m.g, Thhalv10014904m.g, Thhalv10020138m.g
